Mismatch repair - Ehrlichia ruminantium Welgevonden (France)
KEGG pathway erw03430
Organism: Ehrlichia ruminantium Welgevonden (France) (Prokaryotes > Bacteria > Alphaproteobacteria > Ehrlichia)
The steps and any description are KEGG's general ones. This genome's genes are matched to them by orthology.
Class: Genetic Information Processing > Replication and repair

DNA mismatch repair (MMR) is a highly conserved biological pathway that plays a key role in maintaining genomic stability. MMR corrects DNA mismatches generated during DNA replication, thereby preventing mutations from becoming permanent in dividing cells. MMR also suppresses homologous recombination and was recently shown to play a role in DNA damage signaling. Defects in MMR are associated with genome-wide instability, predisposition to certain types of cancer including HNPCC, resistance to certain chemotherapeutic agents, and abnormalities in meiosis and sterility in mammalian systems. The Escherichia coli MMR pathway has been extensively studied and is well characterized. In E. coli, the mismatch-activated MutS-MutL-ATP complex licenses MutH to incise the nearest unmethylated GATC sequence. UvrD and an exonuclease generate a gap. This gap is filled by pol III and DNA ligase. The GATC sites are then methylated by Dam. Several human MMR proteins have been identified based on their homology to E. coli MMR proteins. These include human homologs of MutS and MutL. Although E. coli MutS and MutL proteins are homodimers, human MutS and MutL homologs are heterodimers. The role of hemimethylated dGATC sites as a signal for strand discrimination is not conserved from E. coli to human. Human MMR is presumed to be nick-directed in vivo, and is thought to discriminate daughter and template strands using a strand-specific nick.

## Genes
  mutS (ERWE_CDS_02740): DNA mismatch repair protein MutS [K03555]
  mutL (ERWE_CDS_02150): DNA mismatch repair protein MutL [K03572]
  uvrD (ERWE_CDS_02420): DNA helicase II [K03657; EC 5.6.2.4]
  xseA (ERWE_CDS_00240): Probable exodeoxyribonuclease VII large subunit [K03601; EC 3.1.11.6]
  xseA (ERWE_CDS_00260): Truncated exodeoxyribonuclease large subunit [K03601; EC 3.1.11.6]
  xseB (ERWE_CDS_07960): Putative Exodeoxyribonuclease VII small subunit [K03602; EC 3.1.11.6]
  recJ (ERWE_CDS_09060): Single-stranded-DNA-specific exonuclease recJ [K07462; EC 3.1.-.-]
  ssb (ERWE_CDS_02890): Single-strand binding protein [K03111]
  dnaE (ERWE_CDS_01870): DNA polymerase III alpha subunit [K02337; EC 2.7.7.7]
  dnaN (ERWE_CDS_08330): DNA polymerase III, beta chain [K02338; EC 2.7.7.7]
  dnaX (ERWE_CDS_09490): DNA polymerase III gamma and tau chains [K02343; EC 2.7.7.7]
  ERWE_CDS_00830: Conserved hypothetical protein [K02340; EC 2.7.7.7]
  dnaX (ERWE_CDS_03000): DNA polymerase III subunit gamma [K02341; EC 2.7.7.7]
  dnaQ (ERWE_CDS_05220): DNA polymerase III, epsilon chain [K02342; EC 2.7.7.7]
  ligA (ERWE_CDS_07290): DNA ligase [K01972; EC 6.5.1.2]
